A KEGG organism pathway
Organism: Mangrovivirga cuniculi (Prokaryotes > Bacteria > Bacteroidota > Mangrovivirga)
Genes are placed on KEGG's reference pathway by orthology. The organism may not use every step.

Genes
DCC35_07590: RNA polymerase subunit sigma [K03086]
DCC35_09760: RNA polymerase subunit sigma [K03086]
rpoN (DCC35_20525): RNA polymerase sigma-54 factor [K03092]

The pathway described above: Flagellar assembly - Mangrovivirga cuniculi
KEGG pathway fpf02040
Class: Cellular Processes > Cell motility
